L-threonine biosynthesis in Faucicola atlantae

Class: Amino-acid biosynthesis. Proteins placed by automatic annotation (unreviewed entries).

Sub-pathway: L-threonine from L-aspartate
Step 1 of 5: aspartate kinase (EC 2.7.2.4). Genes: A9306_07525 (A0A1B8QEW6)
  L-aspartate + ATP = 4-phospho-L-aspartate + ADP [RHEA:23776]
Step 2 of 5: aspartate-semialdehyde dehydrogenase (EC 1.2.1.11). Genes: A9306_04825 (A0A1B8QFP5)
  L-aspartate 4-semialdehyde + phosphate + NADP(+) = 4-phospho-L-aspartate + NADPH + H(+) [RHEA:24284]
Step 3 of 5: homoserine dehydrogenase (EC 1.1.1.3). Genes: A9306_00625 (A0A1B8QH29)
  L-homoserine + NAD(+) = L-aspartate 4-semialdehyde + NADH + H(+) [RHEA:15757]
Step 4 of 5: homoserine kinase (EC 2.7.1.39). Genes: thrB (A9306_04735, A0A1B8QJY4)
  L-homoserine + ATP = O-phospho-L-homoserine + ADP + H(+) [RHEA:13985]
